DUMP biosynthesis in Streptomyces tateyamensis

Class: Pyrimidine metabolism. Proteins placed by automatic annotation (unreviewed entries).

Sub-pathway: dUMP from dCTP
Step 1 of 1: dCTP deaminase (dUMP-forming) (EC 3.5.4.30). Genes: dcd (C7C46_28870, A0A2V4MUP9)
  dCTP + 2 H2O = dUMP + NH4(+) + diphosphate [RHEA:19205]

Sub-pathway: dUMP from dCTP (dUTP route)
Step 2 of 2: dUTP diphosphatase (EC 3.6.1.23). Genes: dut (C7C46_05985, A0A2V4P7K1)
  dUTP + H2O = dUMP + diphosphate + H(+) [RHEA:10248]
